L-phenylalanine degradation in Nitratireductor mangrovi

Class: Amino-acid degradation. Proteins placed by automatic annotation (unreviewed entries).

Sub-pathway: acetoacetate and fumarate from L-phenylalanine
Step 4 of 6: homogentisate 1,2-dioxygenase (EC 1.13.11.5). Genes: hmgA (FQ775_03295, A0A5B8KV37)
  homogentisate + O2 = 4-maleylacetoacetate + H(+) [RHEA:15449]
